CTP biosynthesis via de novo pathway in Histidinibacterium aquaticum

Class: Pyrimidine metabolism. Proteins placed by automatic annotation (unreviewed entries).

Sub-pathway: UDP from UMP (UMPK route)
Step 1 of 1: UMP kinase (EC 2.7.4.22). Genes: pyrH (F3S47_05520, A0A5J5GK80)
  UMP + ATP = UDP + ADP [RHEA:24400]

Sub-pathway: CTP from UDP
Step 2 of 2: CTP synthase (glutamine hydrolyzing) (EC 6.3.4.2). Genes: pyrG (F3S47_10505, A0A5J5GIS7)
  UTP + L-glutamine + ATP + H2O = CTP + L-glutamate + ADP + phosphate + 2 H(+) [RHEA:26426]
  UTP + NH4(+) + ATP = CTP + ADP + phosphate + 2 H(+) [RHEA:16597]
  L-glutamine + H2O = L-glutamate + NH4(+) [RHEA:15889]
